Pathway: Butanoate metabolism - Pseudomonas xantholysinigenes
KEGG pathway pxn00650
Organism: Pseudomonas xantholysinigenes (Prokaryotes > Bacteria > other Gammaproteobacteria > Pseudomonas)
The steps and any description are KEGG's general ones. This genome's genes are matched to them by orthology.
Class: Metabolism > Carbohydrate metabolism

Ketone body biosynthesis, acetyl-CoA => acetoacetate/3-hydroxybutyrate/acetone (module M00088, partly present):
1. Acetyl-CoA <=> Acetoacetyl-CoA. 2 Acetyl-CoA <=> CoA + Acetoacetyl-CoA (R00238, EC 2.3.1.9). Catalysed by acetyl-CoA C-acetyltransferase: HU772_013845, HU772_014530, HU772_015980, HU772_021725, HU772_003985.
2. Acetoacetyl-CoA + Acetyl-CoA => (S)-3-Hydroxy-3-methylglutaryl-CoA. Reaction R01978. No gene is listed for this step.
3. (S)-3-Hydroxy-3-methylglutaryl-CoA => Acetoacetate + Acetyl-CoA. (S)-3-Hydroxy-3-methylglutaryl-CoA <=> Acetyl-CoA + Acetoacetate (R01360, EC 4.1.3.4). Catalysed by hydroxymethylglutaryl-CoA lyase: HU772_013085.
4. Acetoacetate <=> (R)-3-Hydroxybutanoate. (R)-3-Hydroxybutanoate + NAD+ <=> Acetoacetate + NADH + H+ (R01361, EC 1.1.1.30). Catalysed by 3-hydroxybutyrate dehydrogenase: hbdH (HU772_011690).
5. From the product of step 3: Acetoacetate => Acetone. Reaction R01366. No gene is listed for this step.

Further reactions:
4-Aminobutanoate <=> Succinate semialdehyde. 4-Aminobutanoate + 2-Oxoglutarate <=> Succinate semialdehyde + L-Glutamate (R01648, EC 2.6.1.19). Catalysed by 5-aminovalerate/4-aminobutyrate aminotransferase: gabT (HU772_000950).
Succinate semialdehyde => Succinate. Succinate semialdehyde + NAD+ + H2O <=> Succinate + NADH + H+ (R00713, EC 1.2.1.16, 1.2.1.24). Catalysed by succinate-semialdehyde dehydrogenase / glutarate-semialdehyde dehydrogenase: gabD (HU772_000945); succinate-semialdehyde dehydrogenase: HU772_013295.
Succinate semialdehyde => Succinate. Succinate semialdehyde + NADP+ + H2O <=> Succinate + NADPH + H+ (R00714, EC 1.2.1.16, 1.2.1.79). Catalysed by succinate-semialdehyde dehydrogenase / glutarate-semialdehyde dehydrogenase: gabD; succinate-semialdehyde dehydrogenase: HU772_013295.
Acetoacetate <=> Acetoacetyl-CoA. Succinyl-CoA + Acetoacetate <=> Succinate + Acetoacetyl-CoA (R00410, EC 2.8.3.5). Catalysed by 3-oxoacid CoA-transferase subunit A: HU772_011150; 3-oxoacid CoA-transferase subunit B: HU772_011155.
Acetoacetate => Acetoacetyl-CoA. ATP + Acetoacetate + CoA <=> AMP + Diphosphate + Acetoacetyl-CoA (R01357, EC 6.2.1.16). Catalysed by acetoacetyl-CoA synthetase: HU772_011685.
Succinate <=> Fumarate. Quinone + Succinate <=> Hydroquinone + Fumarate (R02164, EC 1.3.5.1). Catalysed by succinate dehydrogenase flavoprotein subunit: sdhA (HU772_016380); succinate dehydrogenase iron-sulfur subunit: HU772_016375; succinate dehydrogenase cytochrome b subunit: sdhC (HU772_016390); succinate dehydrogenase membrane anchor subunit: sdhD (HU772_016385).
Pyruvate => (S)-2-Acetolactate. (S)-2-Acetolactate + CO2 <=> 2 Pyruvate (R00226, EC 2.2.1.6). Catalysed by acetolactate synthase I/II/III large subunit: HU772_006010, HU772_003685, HU772_005185; acetolactate synthase I/III small subunit: ilvN (HU772_003690).
Diacetyl => (S)-Acetoin. Diacetyl + NADH + H+ <=> (S)-Acetoin + NAD+ (R09078, EC 1.1.1.304). Catalysed by meso-butanediol dehydrogenase / (S,S)-butanediol dehydrogenase / diacetyl reductase: HU772_012285.
(S)-Acetoin <=> (S,S)-Butane-2,3-diol. (S,S)-Butane-2,3-diol + NAD+ <=> (S)-Acetoin + NADH + H+ (R03707, EC 1.1.1.76). Catalysed by meso-butanediol dehydrogenase / (S,S)-butanediol dehydrogenase / diacetyl reductase: HU772_012285.
Butanoyl-CoA => Crotonoyl-CoA. Butanoyl-CoA + FAD <=> FADH2 + Crotonoyl-CoA (R01175, EC 1.3.8.1). Catalysed by butyryl-CoA dehydrogenase: HU772_015975.
Crotonoyl-CoA => Butanoyl-CoA. Butanoyl-CoA + NAD+ <=> Crotonoyl-CoA + NADH + H+ (R01171, EC 1.3.1.44). Catalysed by enoyl-[acyl-carrier protein] reductase / trans-2-enoyl-CoA reductase (NAD+): HU772_004030.
Crotonoyl-CoA <=> (S)-3-Hydroxybutanoyl-CoA. (S)-3-Hydroxybutanoyl-CoA <=> Crotonoyl-CoA + H2O (R03026, EC 4.2.1.17). Catalysed by enoyl-CoA hydratase: HU772_012545, HU772_015970; 3-hydroxyacyl-CoA dehydrogenase / enoyl-CoA hydratase / 3-hydroxybutyryl-CoA epimerase / enoyl-CoA isomerase: fadB (HU772_008270).
(S)-3-Hydroxybutanoyl-CoA <=> Acetoacetyl-CoA. (S)-3-Hydroxybutanoyl-CoA + NAD+ <=> Acetoacetyl-CoA + NADH + H+ (R01975, EC 1.1.1.35). Catalysed by 3-hydroxyacyl-CoA dehydrogenase / enoyl-CoA hydratase / 3-hydroxybutyryl-CoA epimerase / enoyl-CoA isomerase: fadB.
(S)-3-Hydroxybutanoyl-CoA <=> Acetoacetyl-CoA. (S)-3-Hydroxybutanoyl-CoA + NADP+ <=> Acetoacetyl-CoA + NADPH + H+ (R01976, EC 1.1.1.157). Catalysed by 3-hydroxybutyryl-CoA dehydrogenase: paaC (HU772_012555), HU772_014535.
(S)-3-Hydroxybutanoyl-CoA <=> (R)-3-Hydroxybutanoyl-CoA (R03276, EC 5.1.2.3). Catalysed by 3-hydroxyacyl-CoA dehydrogenase / enoyl-CoA hydratase / 3-hydroxybutyryl-CoA epimerase / enoyl-CoA isomerase: fadB.
(R)-3-Hydroxybutanoyl-CoA <=> Crotonoyl-CoA. (R)-3-Hydroxybutanoyl-CoA <=> Crotonoyl-CoA + H2O (R03027, EC 4.2.1.55). Catalysed by 3-hydroxybutyryl-CoA dehydratase: HU772_017885.
(R)-3-Hydroxybutanoyl-CoA <=> Poly-beta-hydroxybutyrate. n (R)-3-Hydroxybutanoyl-CoA <=> Poly-beta-hydroxybutyrate + n CoA (R04254, EC 2.3.1.304). Catalysed by poly[(R)-3-hydroxyalkanoate] polymerase subunit PhaC: phaC (HU772_022865), phaC (HU772_022875).
2-Hydroxyglutarate <=> 2-Hydroxyglutaryl-CoA. Acetyl-CoA + 2-Hydroxyglutarate <=> Acetate + 2-Hydroxyglutaryl-CoA (R04000, EC 2.8.3.12). Catalysed by glutaconate CoA-transferase, subunit A: HU772_005080; glutaconate CoA-transferase, subunit B: HU772_005085.
Succinyl-CoA <=> Succinate. Succinyl-CoA + Acetate <=> Acetyl-CoA + Succinate (R10343, EC 2.8.3.18). Catalysed by succinyl-CoA:acetate CoA-transferase: HU772_024215.
meso-2,3-Butanediol <=> (R)-Acetoin. meso-2,3-Butanediol + NAD+ <=> (R)-Acetoin + NADH + H+ (R10505, EC 1.1.1.-). Catalysed by meso-butanediol dehydrogenase / (S,S)-butanediol dehydrogenase / diacetyl reductase: HU772_012285.

Compounds on the reference map, across all species:
Pyruvate; Acetyl-CoA; L-Glutamate; 2-Oxoglutarate; Succinate; Succinyl-CoA; Fumarate; Methanol; Butanoyl-CoA; Acetoacetate; Acetone; Succinate semialdehyde; Butanoic acid; Acetoacetyl-CoA; 4-Aminobutanoate; (S)-3-Hydroxy-3-methylglutaryl-CoA; (R)-Malate; Diacetyl; (R)-Acetoin; Crotonoyl-CoA; 4-Hydroxybutanoic acid; (R)-3-Hydroxybutanoate; (S)-3-Hydroxybutanoyl-CoA; Maleic acid; Butanal; (S)-Acetoin; Propan-2-ol; Vinylacetyl-CoA; Glutaconyl-1-CoA; Butanoylphosphate; 2-Hydroxyglutarate; (R,R)-Butane-2,3-diol; (S,S)-Butane-2,3-diol; 2-Hydroxyglutaryl-CoA; (R)-3-Hydroxybutanoyl-CoA; (R)-3-((R)-3-Hydroxybutanoyloxy)butanoate; (S)-2-Acetolactate; 1-Butanol; Poly-beta-hydroxybutyrate; 3-Butynoate; 3-Butyn-1-al; 3-Butyn-1-ol; 4-Hydroxybutyryl-CoA; Methyl acetate; meso-2,3-Butanediol; Propane; Butane

Related pathways:
Glycolysis / Gluconeogenesis; Citrate cycle (TCA cycle); Alanine, aspartate and glutamate metabolism; Arginine and proline metabolism; Pyruvate metabolism; Vitamin B6 metabolism
